AMP biosynthesis via salvage pathway in Neisseria wadsworthii 9715

Class: Purine metabolism. Proteins placed by automatic annotation (unreviewed entries).

Sub-pathway: AMP from ADP
Step 1 of 1: adenylate kinase (EC 2.7.4.3). Genes: adk (HMPREF9370_1381, G4CQM1)
  AMP + ATP = 2 ADP [RHEA:12973]

Sub-pathway: AMP from adenine
Step 1 of 1: adenine phosphoribosyltransferase (EC 2.4.2.7). Genes: apt (HMPREF9370_1121, G4CPW1)
  AMP + diphosphate = 5-phospho-alpha-D-ribose 1-diphosphate + adenine [RHEA:16609]
